Pantothenate/CoA biosynthesis in Woronichinia naegeliana WA131

Genome GCA_025370055.1 (Cyanobacteriota); 6 of 13 orthologous groups present.

- PanB, Ketopantoate hydroxymethyltransferase (COG0413; EC 2.1.2.11): KA717_01795 (UXE61716.1, 258 aa)
- PanD, Aspartate 1-decarboxylase (COG0853; EC 4.1.1.11): KA717_37580 (UXE61060.1, 157 aa)
- PanC, Pantothenate synthetase (pantoate--beta-alanine ligase, AMP-forming) (COG0414; EC 6.3.2.1): KA717_27965 (UXE59589.1, 512 aa)
- CoaBC, Phosphopantothenoylcysteine synthetase (COG0452; EC 4.1.1.36;EC 6.3.2.5): KA717_38265 (UXE61169.1, 404 aa)
- CoaD, Phosphopantetheine adenylyltransferase (COG0669; EC 2.7.7.3): KA717_15645 (UXE63856.1, 157 aa)
- CoaE, Dephospho-CoA kinase (COG0237; EC 2.7.1.24): KA717_35680 (UXE60771.1, 199 aa)
Not found in this genome: PanE (COG1893), GadA (COG0076), aPPS (COG1701), CoaA (COG1072), PanK (COG5146), PoK (COG1829), CAB4 (COG1019)
